NAD(+) biosynthesis in Candidatus Criblamydia sequanensis CRIB-18

Class: Cofactor biosynthesis. Proteins placed by automatic annotation (unreviewed entries).

Sub-pathway: nicotinate D-ribonucleotide from nicotinate
Step 1 of 1: nicotinate phosphoribosyltransferase (EC 6.3.4.21). Genes: pncB (CSEC_0242, A0A090CY24)
  5-phospho-alpha-D-ribose 1-diphosphate + nicotinate + ATP + H2O = nicotinate beta-D-ribonucleotide + ADP + phosphate + diphosphate [RHEA:36163]

Sub-pathway: deamido-NAD(+) from nicotinate D-ribonucleotide
Step 1 of 1: nicotinate-nucleotide adenylyltransferase (EC 2.7.7.18). Genes: nadD (CSEC_0745, A0A090CYM2)
  nicotinate beta-D-ribonucleotide + ATP + H(+) = deamido-NAD(+) + diphosphate [RHEA:22860]

Sub-pathway: NAD(+) from deamido-NAD(+) (L-Gln route)
Step 1 of 1: NAD(+) synthase (glutamine-hydrolyzing) (EC 6.3.5.1). Genes: nadE (CSEC_0065, A0A090DV74)
  deamido-NAD(+) + L-glutamine + ATP + H2O = L-glutamate + AMP + diphosphate + NAD(+) + H(+) [RHEA:24384]
